Amino acid metabolism > biosynthesis > glutamate family > glutamate-derived amino acids > gamma-aminobutyrate (GABA)
Helianthus annuus, MapMan bin assignment (PLAZA 5.0)

Identifier: 4.1.1.1.3
Parent bin: Amino acid metabolism > biosynthesis > glutamate family > glutamate-derived amino acids
Child terms with annotated genes: Amino acid metabolism > biosynthesis > glutamate family > glutamate-derived amino acids > gamma-aminobutyrate (GABA) > glutamate decarboxylase (3)

Amino acid metabolism > biosynthesis > glutamate family > glutamate-derived amino acids > gamma-aminobutyrate (GABA) > glutamate decarboxylase (3):
- HanXRQChr01g0002631
- HanXRQChr07g0190181
- HanXRQChr14g0443271
